One subsystem of Path2Models BMID000000142439, a genome-scale metabolic model of Pseudomonas poae RE*1-1-14: 45 reactions and 37 genes.
The model assigns no subsystems; reactions are grouped by the KEGG pathway of their KEGG reaction, so a group may be only a fragment of its pathway. Arrows are two-way because the pipeline did not curate directions.

1. protoheme IX farnesyltransferase, EC 2.5.1.-
   H2O + heme b + Farnesyl diphosphate <-> diphosphate(3-) + ferroheme o  (intracellular)
   Genes: cyoE

2. L-glutamate:tRNA(Glu) ligase (AMP-forming), EC 6.1.1.17, 6.1.1.24
   ATP + L-glutamate + tRNA(Glu) <-> diphosphate(3-) + AMP + L-glutamyl-tRNA(Glu)  (intracellular)
   Genes: gltX

3. L-glutamate-semialdehyde: NADP+ oxidoreductase(L-glutamyl-tRNA(Glu)-forming), EC 1.2.1.70
   H(+) + NADPH + L-glutamyl-tRNA(Glu) <-> (S)-4-amino-5-oxopentanoic acid zwitterion + NADP(+) + tRNA(Glu)  (intracellular)
   Genes: hemA

4. (S)-4-Amino-5-oxopentanoate 4,5-aminomutase, EC 5.4.3.8
   5-aminolevulinate <-> (S)-4-amino-5-oxopentanoic acid zwitterion  (intracellular)
   Genes: H045_RS07895 or hemL

5. R05812, EC 1.3.1.54
   H(+) + cobalt-precorrin-6A + NADPH <-> NADP(+) + cobalt-dihydro-precorrin 6  (intracellular)
   Genes: H045_RS23830

6. precorrin-6Y:NADP+ oxidoreductase, EC 1.3.1.54
   H(+) + H(+) + precorrin-6A + NADPH <-> NADP(+) + precorrin-6B  (intracellular)
   Genes: H045_RS23830

7. S-Adenosyl-L-methionine:1-precorrin-6Y C5,15-methyltransferase (C-12-decarboxylating), EC 2.1.1.132
   2 H(+) + CO(2) + precorrin-8X(7-) + 2 S-adenosyl-L-homocysteine <-> 2 S-adenosyl-L-methionine + precorrin-6B  (intracellular)
   Genes: H045_RS23835

8. coproporphyrinogen-III:S-adenosyl-L-methionine oxidoreductase(decarboxylating), EC 1.3.99.22
   2 CO(2) + 2 5'-deoxyadenosine + protoporphyrinogen(2-) + 2 L-methionine zwitterion <-> 2 S-adenosyl-L-methionine + coproporphyrinogen III(4-)  (intracellular)
   Genes: hemN or hemW or hemF

9. S-adenosyl-L-methionine:uroporphyrin-III C-methyltransferase, EC 2.1.1.107
   H(+) + 2 S-adenosyl-L-homocysteine + dihydrosirohydrochlorin <-> 2 S-adenosyl-L-methionine + uroporphyrinogen III(8-)  (intracellular)
   Genes: cysG or cobA or H045_RS25570

10. S-adenosyl-L-methionine:cobalt-factor-II C20-methyltransferase, EC 2.1.1.151
   H(+) + S-adenosyl-L-homocysteine + cobalt-factor III <-> S-adenosyl-L-methionine + cobalt-sirohydrochlorin  (intracellular)
   Genes: H045_RS23850

11. R05809, EC 2.1.1.131
   S-adenosyl-L-homocysteine + cobalt-precorrin 4 <-> S-adenosyl-L-methionine + cobalt-precorrin 3  (intracellular)
   Genes: cobJ

12. cobalt-precorrin-4 methyltransferase, EC 2.1.1.133
   H(+) + S-adenosyl-L-homocysteine + cobalt-precorrin 5 <-> S-adenosyl-L-methionine + cobalt-precorrin 4  (intracellular)
   Genes: cobM

13. S-adenosyl-L-methionine:precorrin-4 C20-methyltransferase, EC 2.1.1.130
   H(+) + precorrin-3A(7-) + S-adenosyl-L-homocysteine <-> S-adenosyl-L-methionine + dihydrosirohydrochlorin  (intracellular)
   Genes: H045_RS23850

14. S-adenosyl-L-methionine:precorrin-3B C17-methyltransferase, EC 2.1.1.131
   2 H(+) + precorrin-4(8-) + S-adenosyl-L-homocysteine <-> precorrin-3B(7-) + S-adenosyl-L-methionine  (intracellular)
   Genes: cobJ

15. S-adenosyl-L-methionine:precorrin-4 C11 methyltransferase, EC 2.1.1.133
   H(+) + precorrin-5(8-) + S-adenosyl-L-homocysteine <-> precorrin-4(8-) + S-adenosyl-L-methionine  (intracellular)
   Genes: cobM

16. R05219, EC 2.1.1.152
   2 H(+) + precorrin-6A + S-adenosyl-L-homocysteine + acetate <-> precorrin-5(8-) + S-adenosyl-L-methionine + H2O  (intracellular)
   Genes: cobF

17. precorrin-3A,NADH:oxygen oxidoreductase (20-hydroxylating), EC 1.14.13.83
   H(+) + NADH(2-) + precorrin-3A(7-) + dioxygen <-> precorrin-3B(7-) + H2O + NAD(+)  (intracellular)
   Genes: cobG

18. S-Adenosyl-L-methionine:uroporphyrin-III C-methyltransferase, EC 1.3.1.76, 2.1.1.107
   H(+) + NADH(2-) + sirohydrochlorin <-> NAD(+) + dihydrosirohydrochlorin  (intracellular)
   Genes: cysG

19. Uroporphyrinogen-III carboxy-lyase, EC 4.1.1.37
   4 H(+) + uroporphyrinogen III(8-) <-> 4 CO(2) + coproporphyrinogen III(4-)  (intracellular)
   Genes: hemE

20. Coproporphyrinogen:oxygen oxidoreductase(decarboxylating), EC 1.3.3.3
   2 H(+) + dioxygen + coproporphyrinogen III(4-) <-> 2 CO(2) + 2 H2O + protoporphyrinogen(2-)  (intracellular)
   Genes: hemF or hemN or hemW

21. Uroporphyrinogen I carboxy-lyase, EC 4.1.1.37
   4 H(+) + uroporphyrinogen I <-> 4 CO(2) + coproporphyrinogen I  (intracellular)
   Genes: hemE

22. Hydroxymethylbilane hydro-lyase(cyclizing), EC 4.2.1.75
   H2O + uroporphyrinogen III(8-) <-> preuroporphyrinogen(8-)  (intracellular)
   Genes: H045_RS25575

23. porphobilinogen:(4-[2-carboxyethyl]-3-[carboxymethyl]pyrrol-2-yl)methyltransferase (hydrolysing), EC 2.5.1.61, 4.2.1.24, 4.3.1.8
   H2O + 4 porphobilinogen(1-) <-> 4 NH4(+) + preuroporphyrinogen(8-)  (intracellular)
   Genes: hemC

24. R05222, EC 2.7.7.62
   H(+) + GTP + adenosylcobinamide phosphate(1-) <-> diphosphate(3-) + adenosylcobinamide-GDP  (intracellular)
   Genes: cobU

25. R05223, EC 2.7.8.26
   H(+) + GMP(3-) + adenosylcobalamin <-> adenosylcobinamide-GDP + alpha-ribazole  (intracellular)
   Genes: H045_RS13275

26. R04594, EC 3.1.3.73
   alpha-ribazole + phosphate <-> alpha-ribazole 5'-phosphate(2-) + H2O  (intracellular)
   Genes: cobC

27. Nicotinate-nucleotide:dimethylbenzimidazole phospho-D-ribosyltransferase, EC 2.4.2.21
   H(+) + alpha-ribazole 5'-phosphate(2-) + nicotinate <-> 5,6-dimethylbenzimidazole + nicotinate beta-D-ribonucleotide  (intracellular)
   Genes: cobT

28. protoheme ferro-lyase (protoporphyrin-forming), EC 4.99.1.1
   2 H(+) + heme b <-> Fe(2+) + Protoporphyrin  (intracellular)
   Genes: hemH

29. S-Adenosyl-L-methionine:uroporphyrin-III C-methyltransferase, EC 4.99.1.4
   H(+) + 2 H(+) + siroheme <-> Fe(2+) + sirohydrochlorin  (intracellular)
   Genes: cysG

30. Magnesium-protoporphyrin IX chelatase, EC 6.6.1.1
   H2O + ATP + Mg(2+) + Protoporphyrin <-> 3 H(+) + ADP + phosphate + Mg-protoporphyrin  (intracellular)
   Genes: H045_RS07025

31. 5-aminolevulinate hydro-lyase (adding 5-aminolevulinate and cyclizing; porphobilinogen-forming), EC 4.2.1.24
   H(+) + 2 H2O + porphobilinogen(1-) <-> 2 5-aminolevulinate  (intracellular)
   Genes: hemB or hemB

32. Precorrin 8X 11,12-methylmutase, EC 5.4.1.2
   H(+) + precorrin-8X(7-) <-> hydrogenobyrinate  (intracellular)
   Genes: H045_RS23845

33. R05224, EC 6.3.5.9
   2 H2O + 2 ATP + 2 L-glutamine zwitterion + hydrogenobyrinate <-> 2 H(+) + 2 ADP + 2 L-glutamate + 2 phosphate + hydrogenobyrinate a,c-diamide  (intracellular)
   Genes: H045_RS13315

34. cobyrinate:L-glutamine amido-ligase (ADP-forming), EC 6.3.5.11
   2 H(+) + 2 ADP + 2 L-glutamate + 2 phosphate + cob(II)yrinic acid a,c diamide(4-) <-> cob(II)yrinate(6-) + 2 H2O + 2 ATP + 2 L-glutamine zwitterion  (intracellular)
   Genes: H045_RS13315

35. R05814, EC 5.4.1.2
   cob(II)yrinate(6-) <-> cobalt-precorrin-8X  (intracellular)
   Genes: H045_RS23845

36. R05225, EC 6.3.5.10
   4 H(+) + 4 ADP + adenosylcobyrate + 4 L-glutamate + 4 phosphate <-> adenosylcob(III)yrinate a,c-diamide + 4 H2O + 4 ATP + 4 L-glutamine zwitterion  (intracellular)
   Genes: H045_RS13295

37. ATP:cob(I)yrinic acid-a,c-diamide Cobeta-adenosyltransferase, EC 2.5.1.17
   H(+) + ATP + Cob(I)yrinate a,c diamide <-> adenosylcob(III)yrinate a,c-diamide + triphosphate(4-)  (intracellular)
   Genes: cobO or H045_RS15475

38. ATP:cobinamide Cobeta-adenosyltransferase, EC 2.5.1.17
   H(+) + cob(I)inamide + ATP <-> triphosphate(4-) + adenosylcobinamide  (intracellular)
   Genes: cobO or H045_RS15475

39. R05221, EC 2.7.1.156
   H(+) + ADP + adenosylcobinamide phosphate(1-) <-> ATP + adenosylcobinamide  (intracellular)
   Genes: cobU

40. R06558, EC 2.7.1.156
   H(+) + GTP + adenosylcobinamide <-> H(+) + GDP(2-) + adenosylcobinamide phosphate(1-)  (intracellular)
   Genes: cobU

41. adenosylcobyric acid:(R)-1-aminopropan-2-yl phosphate ligase, EC 6.3.1.10
   H(+) + ADP + adenosylcobinamide phosphate(1-) + phosphate <-> (R)-1-ammoniopropan-2-yl phosphate(1-) + ATP + adenosylcobyrate  (intracellular)
   Genes: cobD or cbiB

42. adenosylcobyric acid:(R)-1-aminopropan-2-ol ligase (ADP-forming), EC 6.3.1.10
   H(+) + adenosylcobinamide + ADP + phosphate <-> (2R)-2-hydroxypropylammonium + ATP + adenosylcobyrate  (intracellular)
   Genes: cobD or cbiB

43. adenosylcobinamide amidohydrolase, EC 3.5.1.90
   H2O + adenosylcobinamide <-> (2R)-2-hydroxypropylammonium + adenosylcobyrate  (intracellular)
   Genes: cobD or cbiB

44. hydrogenobyrinic-acid-a,c-diamide:cobalt cobalt-ligase (ADP-forming), EC 6.6.1.2
   H2O + ATP + Co(2+) + hydrogenobyrinate a,c-diamide <-> 3 H(+) + ADP + phosphate + cob(II)yrinic acid a,c diamide(4-)  (intracellular)
   Genes: cobN

45. cobalt-precorrin 5A acylhydrolase, EC 3.7.1.12
   H(+) + acetaldehyde + Cobalt-precorrin 5B <-> 2 H(+) + H2O + cobalt-precorrin 5  (intracellular)
   Genes: H045_RS06995 or cobJ

Genes: hemN, hemW, hemF, cyoE, hemH, H045_RS07025, hemE, H045_RS25575, cysG, cobA, H045_RS25570, hemC, hemB, H045_RS07895, hemL, hemA, gltX, H045_RS23850, cobJ, cobM, H045_RS23830, cobG, cobF, H045_RS23845, H045_RS13315, cobN, cobO, H045_RS15475, H045_RS13295, cobU, H045_RS13275, cobC, cobT, cobD, cbiB, H045_RS23835, H045_RS06995

Subsystem: Porphyrin and chlorophyll metabolism